EMBL GEMs Pseudomonas rhizosphaerae DSM 16299, a genome-scale metabolic model of Pseudomonas rhizosphaerae DSM 16299: subsystems with one or two reactions
The model file names no subsystems; reactions are grouped by the subsystem or pathway that their identifiers have in BiGG, VMH, KEGG or MetaCyc, so a group may be only a fragment of its pathway.

Ubiquinone and other terpenoid-quinone biosynthesis
- 2-Oxoglutarate + H+ + Isochorismate -> 2-Succinyl-6-hydroxy-2,4-cyclohexadiene-1-carboxylate + CO2 + Pyruvate in the cytosol. 2 succinyl 6 hydroxy 2 4 cyclohexadiene 1 carboxylate synthase (EC 2.2.1.9, 2.5.1.64, 4.1.1.71), no gene assigned.

Benzoate degradation
- Coenzyme A + 3-Oxoadipyl-CoA -> Acetyl-CoA + Succinyl-CoA in the cytosol. 3-oxoadipyl-CoA thiolase (EC 2.3.1.174), encoded by WP_043186960.1 or WP_043190036.1.

Urea cycle and metabolism of amino groups
- 4-Aminobutanal + H2O + Nicotinamide adenine dinucleotide phosphate -> 4-Aminobutanoate + 2 H+ + Nicotinamide adenine dinucleotide phosphate - reduced in the cytosol. 4-Aminobutyraldehyde:NAD+ oxidoreductase (EC 1.2.1.3), encoded by WP_043185163.1.

Aminosugars metabolism
- N-Acetyl-D-glucosamine 6-phosphate <-> N-Acetyl-D-glucosamine 1-phosphate in the cytosol. Phosphoacetylglucosamine mutase (EC 5.4.2.3), no gene assigned.

Lipids
- O2 + 2 2-Methylbutanoyl-CoA -> 2 H2O + 2 Trans-2-Methylbut-2-enoyl-CoA in the cytosol. Acyl CoA dehydrogenase  2 methylbutnoyl CoA (EC 1.3.99.2), encoded by WP_043187237.1.

Propanoate metabolism
- ATP + Coenzyme A + Propionate (n-C3:0) -> AMP + Propanoyl-CoA + Diphosphate in the cytosol. Acetyl-CoA synthase (propionate) (EC 6.2.1.17), encoded by WP_043185978.1.
- Coenzyme A + Nicotinamide adenine dinucleotide + (S)-Methylmalonate semialdehyde -> CO2 + Nicotinamide adenine dinucleotide - reduced + Propanoyl-CoA in the cytosol. (S)-Methylmalonate semialdehyde:NAD+ oxidoreductase (CoA-propanoylating) (EC 1.2.1.27), encoded by WP_043190876.1 or WP_043190891.1.

Nucleotides and nucleic acids
- ATP + Deoxycytidine -> ADP + DCMP + H+ in the cytosol. Deoxycytidine kinase (EC 2.7.1.145, 2.7.1.213, 2.7.1.74), no gene assigned.
- 2 H2O + O2 + Urate -> Allantoin + CO2 + Hydrogen peroxide in the cytosol. Uricase (EC 1.7.3.3), encoded by WP_043190498.1 or WP_043190505.1.

Thiamine metabolism
- 5-amino-1-(5-phospho-D-ribosyl)imidazole + 2 H+ -> 4-Amino-5-hydroxymethyl-2-methylpyrimidine + Glycolaldehyde + Phosphate in the cytosol. 4 amino 5 hydroxymethyl 2 methylpyrimidine synthetase, no gene assigned.
- H2O + Thiamin -> 4-Amino-5-hydroxymethyl-2-methylpyrimidine + 4-Methyl-5-(2-hydroxyethyl)-thiazole + H+ in the cytosol. Thiaminase (EC 3.5.99.2), no gene assigned.

Coenzymes and prosthetic groups
- 5-amino-1-(5-phospho-D-ribosyl)imidazole + H2O -> 4-Amino-5-hydroxymethyl-2-methylpyrimidine + Glycolaldehyde + 0.5 O2 + Phosphate in the cytosol. 4 amino 5 hydroxymethyl 2 methylpyrimidine synthetase, no gene assigned.

IMP Biosynthesis
- 5-amino-1-(5-phospho-D-ribosyl)imidazole + CO2 <-> 5-amino-1-(5-phospho-D-ribosyl)imidazole-4-carboxylate + H+ in the cytosol. Phosphoribosylaminoimidazole carboxylase (EC 4.1.1.21), encoded by WP_043192124.1 and WP_043192126.1.

Glycerolipid metabolism
- D-Glyceraldehyde + H+ + Nicotinamide adenine dinucleotide phosphate - reduced -> Glycerol + Nicotinamide adenine dinucleotide phosphate in the cytosol. Alcohol dehydrogenase  glycerol  NADP (EC 1.1.1.72), encoded by WP_043190170.1 or WP_043190291.1.
- D-Glyceraldehyde + H2O + Nicotinamide adenine dinucleotide -> (R)-Glycerate + 2 H+ + Nicotinamide adenine dinucleotide - reduced in the cytosol. D-Glyceraldehyde dehydrogenase (EC 1.2.1.3), encoded by WP_043185163.1 or WP_043190198.1.

Redox Metabolism
- Formaldehyde + H2O + Nicotinamide adenine dinucleotide -> Formate + 2 H+ + Nicotinamide adenine dinucleotide - reduced in the cytosol. Aldehyde dehydrogenase  formaldehyde  NAD (EC 1.2.1.46), encoded by WP_043190198.1 or WP_043193552.1.

beta-Alanine metabolism
- Beta-Alanine + Pyruvate <-> L-Alanine + Malonate semialdehyde in the cytosol. B alanine pyruvate aminotransferase (EC 2.6.1.18), no gene assigned.

ATP-driven transport
- ATP [cytosol] + H2O [cytosol] + L-Arginine [extracellular space] -> ADP [cytosol] + L-Arginine [cytosol] + H+ [cytosol] + Phosphate [cytosol]. L-arginine transport via ABC system (EC 3.6.3.21), encoded by WP_043187262.1 and WP_043187267.1 and WP_043187269.1 and WP_043187271.1.
- ATP [cytosol] + H2O [cytosol] + L-Lysine [extracellular space] -> ADP [cytosol] + H+ [cytosol] + L-Lysine [cytosol] + Phosphate [cytosol]. L-lysine transport via ABC system (EC 3.6.3.21), encoded by WP_043187262.1 and WP_043187267.1 and WP_043187269.1 and WP_043187271.1.

Glycine, serine and threonine metabolism
- Betaine aldehyde + H2O + Nicotinamide adenine dinucleotide -> Glycine betaine + 2 H+ + Nicotinamide adenine dinucleotide - reduced in the cytosol. Betaine-aldehyde dehydrogenase (EC 1.2.1.8), encoded by WP_043190198.1 or WP_043190357.1 or WP_043192359.1.
- L-Serine -> H+ + Pyruvate + Ammonia in the cytosol. SER AL (EC 4.3.1.19), encoded by WP_043191780.1.

Alternate Carbon and Nitrogen source, Amines and Polyamines Metabolism
- Betaine aldehyde + H2O + Nicotinamide adenine dinucleotide phosphate -> Glycine betaine + 2 H+ + Nicotinamide adenine dinucleotide phosphate - reduced in the cytosol. Betaine-aldehyde dehydrogenase (EC 1.2.1.8), encoded by WP_043190198.1 or WP_043190357.1 or WP_043192359.1.
- H2O + Choline sulfate -> Choline + H+ + Sulfate in the cytosol. CHOLINE-SULFATASE-RXN (EC 3.1.6.6), encoded by WP_043191973.1.

Starch and sucrose metabolism
- H2O + Cellobiose -> 2 D-Glucose in the cytosol. Beta-glucosidase (EC 3.2.1.74), encoded by WP_043189724.1.

Aromatic Compounds Degradation, Toluene Pathway
- O2 + Catechol -> 2-Hydroxymuconate semialdehyde in the cytosol. Catechol 2 3 dioxygenase (EC 1.13.11.2), no gene assigned.
- H2O + 2-Hydroxymuconate semialdehyde -> Formate + 2 H+ + 2-Oxopent-4-enoate in the cytosol. 2 hydroxymuconic semi aldehyde (EC 3.7.1.9), encoded by WP_043191421.1.

Cellulose Metabolism
- 2 H2O + Cellulose (n=6 repeating units) -> 3 Cellobiose in the cytosol. Celluase, no gene assigned.

Other Amino Acid Metabolism
- Choline + Nicotinamide adenine dinucleotide -> Betaine aldehyde + H+ + Nicotinamide adenine dinucleotide - reduced in the cytosol. Choline dehydrogenase (EC 1.1.1.1), encoded by WP_043192004.1 or WP_043192358.1.
- D-Alanine + H2O + O2 -> Hydrogen peroxide + Ammonium + Pyruvate in the cytosol. D amino acid oxidase (EC 1.4.3.3), encoded by WP_043192819.1.

Transport, ABC system
- ATP [cytosol] + H2O [cytosol] + Choline sulfate [periplasm] -> ADP [cytosol] + H+ [cytosol] + Phosphate [cytosol] + Choline sulfate [cytosol]. Choline sulfate ABC transporter, encoded by (WP_043186305.1 and WP_043186308.1 and WP_043186311.1) or (WP_043186305.1 and WP_043186311.1 and WP_043186316.1).
- ATP [cytosol] + H2O [cytosol] + Urea [periplasm] -> ADP [cytosol] + H+ [cytosol] + Phosphate [cytosol] + Urea [cytosol]. Urea transport via ABC system (periplasm), encoded by WP_043191040.1 and WP_043191043.1 and WP_043191047.1 and WP_043191050.1 and WP_043191053.1.

Pyrimidine metabolism
- CTP + H+ + H2O -> Ammonium + UTP in the cytosol. DCTP deaminase (EC 3.5.4.13), encoded by WP_043185284.1.

Phenylacetyl-CoA pathway
- Coenzyme A + 2 H2O + 1,2-Dihydroxy-1,2-dihydrophenylacetyl-CoA -> (3S)-3-Hydroxyadipyl-CoA + Acetyl-CoA + H+ + H2 in the cytosol. 1,2-Dihydroxy-1,2-dihydrophenylacetyl-CoA Hydratase/Isomerase/Ketothiolase complex, no gene assigned.

Riboflavin metabolism
- GTP + 3 H2O -> Formate + 2 H+ + Diphosphate + 2 5 Diamino 6 hydroxy 4 5 phosphoribosylamino pyrimidine in the cytosol. GTP cyclohydrolase II, encoded by WP_043192583.1 or WP_052393405.1 or WP_052393470.1.
- H+ + H2O + 2 5 Diamino 6 hydroxy 4 5 phosphoribosylamino pyrimidine -> 5-Amino-6-(5'-phosphoribosylamino)uracil + Ammonium in the cytosol. Diaminohydroxyphosphoribosylaminopyrimidine deaminase, encoded by WP_043192580.1.

Methane metabolism
- Formate + Nicotinamide adenine dinucleotide -> CO2 + Nicotinamide adenine dinucleotide - reduced in the cytosol. Formate dehydrogenase (EC 1.2.1.2), encoded by WP_043192320.1 and WP_043192321.1.

Membrane bioenergetics
- FMN + H+ + Nicotinamide adenine dinucleotide phosphate - reduced -> Nicotinamide adenine dinucleotide phosphate + Flavin mononucleotide reduced in the cytosol. FMN reductase  NADPH dependent, no gene assigned.

Photosynthesis
- H+ + Nicotinamide adenine dinucleotide phosphate + 2 Reduced ferredoxin <-> Nicotinamide adenine dinucleotide phosphate - reduced + 2 Oxidized ferredoxin in the cytosol. Ferredoxin---NADP+ reductase (EC 1.18.1.2), no gene assigned.

Glutathione metabolism
- 2 Reduced glutathione + Hydrogen peroxide -> Oxidized glutathione + 2 H2O in the cytosol. Glutathione peridoxase (EC 1.11.1.9), encoded by WP_043187208.1.

Butanoate metabolism
- CO2 + H2O <-> H+ + Bicarbonate in the cytosol. HCO3 equilibration reaction (EC 4.2.1.1), encoded by WP_043186288.1 or WP_084139826.1 (can also be spontaneous).

Tyrosine metabolism
- 2-Hydroxyhepta-2-4-dienedioate <-> 2-Oxohept-3-ene-1,7-dioate in the cytosol. 2-hydroxyhepta-2,4-diene-1,7-dioate isomerase, encoded by WP_043190240.1 or WP_043192296.1.
- H2O + 2-Oxohept-3-ene-1,7-dioate -> 2,4-Dihydroxyhept-2-enedioate in the cytosol. 2-oxo-hept-3-ene-1,7-dioate hydratase (EC 4.2.1.-), encoded by WP_052393406.1.

Terpenoid backbone biosynthesis
- Hydroxymethylglutaryl CoA -> Acetoacetate + Acetyl-CoA in the cytosol. Hydroxymethylglutaryl-CoA lyase (EC 4.1.3.4), encoded by WP_043188062.1 or WP_043188479.1.

Channel-type facilitator
- Potassium [cytosol] + H+ [extracellular space] -> H+ [cytosol] + Potassium [extracellular space]. Potassium transport out via proton antiport, encoded by WP_043186241.1 or WP_043186249.1 or WP_043186254.1.

Nucleotide Metabolism
- H+ + H2O + 5-Methylcytosine <-> Ammonium + Thymine in the cytosol. 5-Methylcytosine aminohydrolase (EC 3.5.4.1), encoded by WP_052393541.1.

Polyprenyl Metabolism
- 2-C-methyl-D-erythritol 2,4-cyclodiphosphate + H+ -> 1-hydroxy-2-methyl-2-(E)-butenyl 4-diphosphate + H2O in the cytosol. 2C-methyl-D-erythritol 2,4 cyclodiphosphate dehydratase, encoded by WP_043186570.1.

Inositol phosphate metabolism
- D-Glucose 6-phosphate -> 1D-myo-Inositol 1-phosphate in the cytosol. Myo Inositol 1 phosphate synthase (EC 5.5.1.4), no gene assigned.

Respiratory chain
- H+ + Nicotinamide adenine dinucleotide phosphate - reduced + Menaquinone 6 -> Nicotinamide adenine dinucleotide phosphate + Menaquinol 6 in the cytosol. NADPHQR, encoded by WP_043186269.1.

NAD Metabolism
- ATP + Deamino-NAD+ + L-Glutamine + H2O -> AMP + L-Glutamate + H+ + Nicotinamide adenine dinucleotide + Diphosphate in the cytosol. Nicotinate-mononucleotide adenylyltransferase (EC 6.3.5.1), encoded by WP_043185585.1 or WP_043187086.1.
- H2O + NMN -> Phosphate + N Ribosylnicotinamide C11H15N2O5 in the cytosol. Nicotinamide ribonucleotide phosphohydrolase (EC 3.1.3.5), no gene assigned.

Other
- H+ + Ammonia <-> Ammonium in the cytosol. Ammomnium proton dissociation, spontaneous (no gene).

Biomass and maintenance functions
- ATP + H2O -> ADP + H+ + Phosphate in the cytosol. Nucleoside-triphosphatase (ATP) (EC 3.6.4.9), encoded by WP_043190781.1 or WP_043190797.1 or WP_043191176.1.
- ATP + H2O -> ADP + H+ + Phosphate in the cytosol. ATP maintenance requirement (EC 3.6.1.15, 3.6.1.3, 3.6.1.5), spontaneous (no gene).

Nitrite metabolism
- Nitrate + Reduced thioredoxin -> H2O + Nitrite + Oxidized thioredoxin in the cytosol. NTRARz, encoded by WP_043192961.1.

ORN transport
- ATP [cytosol] + H2O [cytosol] + Ornithine [extracellular space] -> ADP [cytosol] + H+ [cytosol] + Ornithine [cytosol] + Phosphate [cytosol]. Ornithine transport via ABC system (EC 3.6.3.21), encoded by WP_043187262.1 and WP_043187267.1 and WP_043187269.1 and WP_043187271.1.

Gluconeogenesis
- H+ + Pyruvate + Lipoamide -> CO2 + S-Acetyldihydrolipoamide in the cytosol. Pyruvate dehydrogenase (lipoamide) (EC 1.2.4.1), encoded by WP_043192403.1.
- Coenzyme A + S-Acetyldihydrolipoamide <-> Acetyl-CoA + Dihydrolipoamide in the cytosol. Pyruvate dehydrogenase (dihydrolipoamide) reversible (EC 2.3.1.12), encoded by WP_043192402.1.

Phenylalanine metabolism
- H2 + O2 + Phenylacetyl-CoA -> 1,2-Dihydroxy-1,2-dihydrophenylacetyl-CoA in the cytosol. Phenylacetyl-CoA oxygenase/reductase, no gene assigned.

Fatty Acid Metabolism
- H2O + Phosphatidylethanolamine (dihexadecanoyl, n-C16:0) -> 2-Acyl-sn-glycero-3-phosphoethanolamine (n-C16:0) + H+ + Hexadecanoate (n-C16:0) in the cytosol. PLIPA1E160 (EC 3.1.1.32), no gene assigned.
- H2O + Phosphatidylethanolamine (dioctadecanoyl, n-C18:0) -> 2-Acyl-sn-glycero-3-phosphoethanolamine (n-C18:0) + H+ + Octadecanoate (n-C18:0) in the cytosol. PLIPA1E180 (EC 3.1.1.32), no gene assigned.

Respiration
- ATP + Diphosphate -> ADP + Inorganic triphosphate in the cytosol. Polyphosphate kinase, encoded by WP_043185306.1 or WP_043192248.1.
- ATP + Phosphate -> ADP + Diphosphate in the cytosol. Polyphosphate kinase, encoded by WP_043185306.1.

Vitamin B6 metabolism
- O2 + Pyridoxine -> Hydrogen peroxide + Pyridoxal in the cytosol. Pyridoxine oxidase (EC 1.4.3.5), no gene assigned.

Nucleotides
- ATP + H+ + Sulfate -> Adenosine 5'-phosphosulfate + Diphosphate in the cytosol. Sulfate adenylyltransferase (EC 2.7.7.4), encoded by WP_043186772.1 and WP_043186774.1.

Alanine, aspartate and glutamate metabolism
- Pyruvate + L-Serine <-> L-Alanine + Hydroxypyruvate in the cytosol. Serine-pyruvate aminotransferase (EC 2.6.1.51), encoded by WP_043189494.1.

Oxidoreduction of electron transfer metabolites
- H+ + Nicotinamide adenine dinucleotide phosphate - reduced + Succinyl-CoA <-> Coenzyme A + Nicotinamide adenine dinucleotide phosphate + Succinic semialdehyde in the cytosol. Succinyl-coA reductase (NADPH) (EC 1.2.1.76), encoded by WP_043191745.1.

SUCC transport
- ATP [cytosol] + H2O [cytosol] + Succinate [extracellular space] -> ADP [cytosol] + H+ [cytosol] + Phosphate [cytosol] + Succinate [cytosol]. Succinate transport via ABC system, encoded by WP_043188853.1.

Lipopolysaccharide biosynthesis
- DTDP-L-rhamnose + Nicotinamide adenine dinucleotide phosphate <-> DTDP-4-dehydro-6-deoxy-L-mannose + H+ + Nicotinamide adenine dinucleotide phosphate - reduced in the cytosol. DTDP-4-dehydrorhamnose reductase (EC 1.1.1.133), encoded by WP_043192557.1.

Cofactor and Prosthetic Group Metabolism
- Hydrogen peroxide + Reduced thioredoxin -> 2 H2O + Oxidized thioredoxin in the cytosol. Hydrogen peroxide reductase (thioredoxin) (EC 1.11.1.16), encoded by (WP_043184985.1 and WP_043192254.1) or (WP_043184985.1 and WP_043192573.1).

Tryptophan metabolism
- 2-Oxoglutarate + L-Tryptophan <-> L-Glutamate + Indolepyruvate in the cytosol. Tryptophan transaminase (EC 2.6.1.27), encoded by WP_043190511.1 or WP_043190654.1 or WP_043190850.1 or WP_043192615.1.

UREA CYCLE
- 2 H+ + H2O + Urea -> CO2 + 2 Ammonium in the cytosol. Urease (EC 3.5.1.5), encoded by (WP_043191057.1 and WP_043191062.1 and WP_043191064.1) or (WP_043191055.1 and WP_043191057.1 and WP_043191062.1 and WP_043191064.1 and WP_043191085.1 and WP_043191087.1 and WP_043191090.1).